Organism: Acinetobacter larvae. Proteins placed by automatic annotation (unreviewed entries).

Sub-pathway: UDP from UMP (UMPK route)
Step 1 of 1: UMP kinase (EC 2.7.4.22). Genes: pyrH (BFG52_10030, A0A1B2M0D3)
  UMP + ATP = UDP + ADP [RHEA:24400]

Sub-pathway: CTP from UDP
Step 2 of 2: CTP synthase (glutamine hydrolyzing) (EC 6.3.4.2). Genes: pyrG (BFG52_06955, A0A1B2LYW0)
  UTP + L-glutamine + ATP + H2O = CTP + L-glutamate + ADP + phosphate + 2 H(+) [RHEA:26426]
  UTP + NH4(+) + ATP = CTP + ADP + phosphate + 2 H(+) [RHEA:16597]
  L-glutamine + H2O = L-glutamate + NH4(+) [RHEA:15889]

Pathway: CTP biosynthesis via de novo pathway (pyrimidine metabolism) in Acinetobacter larvae.
